EMBL GEMs Bacillus sporothermodurans B4102: Butanoate metabolism
Organism: Bacillus sporothermodurans B4102
4 reactions and 4 genes.
The model file names no subsystems; reactions are grouped by the subsystem or pathway that their identifiers have in BiGG, VMH, KEGG or MetaCyc, so a group may be only a fragment of its pathway.

reaction | equation | compartment | EC | gene rule | PMID
BTDD_RR: R R  butanediol dehydrogenase | NAD+ + R R 2 3 Butanediol ⇌ H+ + NADH + R Acetoin | cytosol | 1.1.1.4 | WP_066231676.1 | -
BUTKr: Butyrate kinase | ATP + Butyrate (n-C4:0) → ADP + Butanoyl phosphate | cytosol | 2.7.2.7 | - | -
PBUTT: Phosphate butyryltransferase | Butanoyl-CoA + Phosphate ⇌ CoA + Butanoyl phosphate | cytosol | 2.3.1.19 | pta | -
HCO3E: HCO3 equilibration reaction | CO2 + H2O ⇌ H+ + Bicarbonate | cytosol | 4.2.1.1 | B5V89_RS14570 or B5V89_RS17550 (can also be spontaneous) | -

Genes: WP_066231676.1, B5V89_RS14570, B5V89_RS17550, pta